AGORA2 Yersinia frederiksenii ATCC 33641: Fatty acid oxidation
Organism: Yersinia frederiksenii ATCC 33641
10 reactions and 10 genes.

1. acetyl-CoA C-acyltransferase (butanoyl-CoA) (r), EC 2.3.1.16
   Acetyl-CoA + Butanoyl-CoA ⇌ 3-Oxohexanoyl-CoA + CoA  (cytosol)
   Genes: (g.1009.peg.4143 or g.1009.peg.1385) or (g.1009.peg.3597 or g.1009.peg.2427 or g.1009.peg.1385)

2. acetyl-CoA C-acyltransferase (hexanoyl-CoA) (r), EC 2.3.1.16
   Acetyl-CoA + Hexanoyl-CoA (n-C6:0CoA) ⇌ 3-Oxooctanoyl-CoA + CoA  (cytosol)
   Genes: g.1009.peg.4143 or g.1009.peg.1385

3. acetyl-CoA C-acyltransferase (octanoyl-CoA) (r), EC 2.3.1.16
   Acetyl-CoA + Octanoyl-CoA (n-C8:0CoA) ⇌ 3-Oxodecanoyl-CoA + CoA  (cytosol)
   Genes: g.1009.peg.1385 or g.1009.peg.4143

4. acetyl-CoA C-acyltransferase (decanoyl-CoA) (r), EC 2.3.1.16
   Acetyl-CoA + Decanoyl-CoA (n-C10:0CoA) ⇌ 3-Oxododecanoyl-CoA + CoA  (cytosol)
   Genes: g.1009.peg.1385 or g.1009.peg.4143

5. acetyl-CoA C-acyltransferase (dodecanoyl-CoA) (r), EC 2.3.1.16
   Acetyl-CoA + Dodecanoyl-CoA (n-C12:0CoA) ⇌ 3-Oxotetradecanoyl-CoA + CoA  (cytosol)
   Genes: g.1009.peg.1385 or g.1009.peg.4143

6. acetyl-CoA C-acyltransferase (tetradecanoyl-CoA) (r), EC 2.3.1.16
   Acetyl-CoA + Tetradecanoyl-CoA (n-C14:0CoA) ⇌ 3-oxopalmitoyl-CoA(4-) + CoA  (cytosol)
   Genes: g.1009.peg.1385 or g.1009.peg.4143

7. Acetyl Coenzyme A Carboxylase, EC 6.4.1.2
   Acetyl-CoA + ATP + Bicarbonate → ADP + H+ + Malonyl-CoA + phosphate  (cytosol)
   Genes: 349966.3.peg.2430

8. Malonyl Coenzyme A-Acp Transacylase, EC 2.3.1.85
   acyl carrier protein + Malonyl-CoA ⇌ CoA + Malonyl-[acyl-carrier protein]  (cytosol)
   Genes: 349966.3.peg.2430

9. fatty-acyl-ACP hydrolase, EC 3.1.2.21
   H2O + Octanoyl-ACP (n-C8:0ACP) → acyl carrier protein + H+ + octanoate (n-C8:0)  (cytosol)
   Genes: g.1009.peg.1895

10. Acetyl Coenzyme A Acp Transacylase, EC 2.3.1.38
   acyl carrier protein + Acetyl-CoA ⇌ Acetyl-ACP + CoA  (cytosol)
   Genes: g.1009.peg.880 and (g.1009.peg.4267 or g.1009.peg.858 or g.1009.peg.608)

Genes: g.1009.peg.4143, g.1009.peg.1385, g.1009.peg.3597, g.1009.peg.2427, 349966.3.peg.2430, g.1009.peg.880, g.1009.peg.4267, g.1009.peg.858, g.1009.peg.608, g.1009.peg.1895